Organism: Sphingobium terrigena. Proteins placed by automatic annotation (unreviewed entries).

Sub-pathway: L-isoleucine from 2-oxobutanoate
Step 1 of 4: acetolactate synthase (EC 2.2.1.6). Genes: D0Z70_04610 (A0A418YW65), D0Z70_04600 (A0A418YWN0)
  2 pyruvate + H(+) = (2S)-2-acetolactate + CO2 [RHEA:25249]
Step 2 of 4: ketol-acid reductoisomerase (NADP(+)) (EC 1.1.1.86); ketol-acid reductoisomerase [NAD(P)(+)] (EC 1.1.1.383). Genes: ilvC (D0Z70_04615, A0A418YW50)
  (2R)-2,3-dihydroxy-3-methylbutanoate + NADP(+) = (2S)-2-acetolactate + NADPH + H(+) [RHEA:22068]
  (2R,3R)-2,3-dihydroxy-3-methylpentanoate + NADP(+) = (S)-2-ethyl-2-hydroxy-3-oxobutanoate + NADPH + H(+) [RHEA:13493]
Step 3 of 4: dihydroxy-acid dehydratase (EC 4.2.1.9). Genes: ilvD (D0Z70_08935, A0A418YU23)
  (2R)-2,3-dihydroxy-3-methylbutanoate = 3-methyl-2-oxobutanoate + H2O [RHEA:24809]
  (2R,3R)-2,3-dihydroxy-3-methylpentanoate = (S)-3-methyl-2-oxopentanoate + H2O [RHEA:27694]
Step 4 of 4: branched-chain-amino-acid transaminase (EC 2.6.1.42). Genes: D0Z70_12745 (A0A418YRR9)
  L-valine + 2-oxoglutarate = 3-methyl-2-oxobutanoate + L-glutamate [RHEA:24813]
  L-isoleucine + 2-oxoglutarate = (S)-3-methyl-2-oxopentanoate + L-glutamate [RHEA:24801]
  L-leucine + 2-oxoglutarate = 4-methyl-2-oxopentanoate + L-glutamate [RHEA:18321]

Pathway: L-isoleucine biosynthesis (amino-acid biosynthesis) in Sphingobium terrigena.
